LPS lipid A biosynthesis in Roseivirga misakiensis

Class: Bacterial outer membrane biogenesis. Proteins placed by automatic annotation (unreviewed entries).

Member: UDP-3-O-(3-hydroxymyristoyl)glucosamine N-acyltransferase (EC 2.3.1.191). Genes: lpxD (BFP71_08950, A0A1E5SKN3)
  a UDP-3-O-[(3R)-3-hydroxyacyl]-alpha-D-glucosamine + a (3R)-hydroxyacyl-[ACP] = a UDP-2-N,3-O-bis[(3R)-3-hydroxyacyl]-alpha-D-glucosamine + holo-[ACP] + H(+) [RHEA:53836]
